Organism: Empedobacter brevis NBRC 14943 = ATCC 43319. Proteins placed by automatic annotation (unreviewed entries).

Sub-pathway: L-asparagine from L-aspartate (ammonia route)
Step 1 of 1: aspartate--ammonia ligase (EC 6.3.1.1). Genes: asnA (EB1_30300, A0A511NKA5)
  L-aspartate + NH4(+) + ATP = L-asparagine + AMP + diphosphate + H(+) [RHEA:11372]

Pathway: L-asparagine biosynthesis (amino-acid biosynthesis) in Empedobacter brevis NBRC 14943 = ATCC 43319.
